Pathway: Naphthalene degradation - Rathayibacter festucae
KEGG pathway rfs00626
Organism: Rathayibacter festucae (Prokaryotes > Bacteria > Actinomycetota > Rathayibacter)
Derived from the reference map by orthology, which does not show that the pathway is active here.
Class: Metabolism > Xenobiotics biodegradation and metabolism

Reactions
1-Hydroxymethylnaphthalene => 1-Naphthaldehyde. 1-Hydroxymethylnaphthalene + NAD+ <=> 1-Naphthaldehyde + NADH + H+ (R06917, EC 1.1.1.1). Catalysed by alcohol dehydrogenase, propanol-preferring: C1I64_18265.
(2-Naphthyl)methanol => 2-Naphthaldehyde. (2-Naphthyl)methanol + NAD+ <=> 2-Naphthaldehyde + NADH + H+ (R06927, EC 1.1.1.1). Catalysed by alcohol dehydrogenase, propanol-preferring: C1I64_18265.
